Disease: Nasal Obstruction
Species: Mus musculus
Database: Rat Genome Database disease ontology annotations
Description: Any hindrance to the passage of air into and out of the nose. The obstruction may be unilateral or bilateral, and may involve any part of the NASAL CAVITY.
Identifier: DOID:9000503
Synonyms: Bilateral Nasal Obstruction; Nasal Airway Obstruction; Nasal Blockage; Nasal Blockages; Nasal Obstructions; Unilateral Nasal Obstruction
Parent terms: is a nose disease; is a Airway Obstruction
Evidence codes: ISO sequence orthology

Genes annotated directly (1):
- Npy (neuropeptide Y): ISO from CTD PMID:9288221
